# cGMP-PKG signaling pathway - Budorcas taxicolor (takin)
KEGG pathway btax04022
Organism: Budorcas taxicolor (takin) (Eukaryotes > Animals > Mammals > Artiodactyla)
Derived from the reference map by orthology, which does not show that the pathway is active here.
Class: Environmental Information Processing > Signal transduction

Cyclic GMP (cGMP) is the intracellular second messenger that mediates the action of nitric oxide (NO) and natriuretic peptides (NPs), regulating a broad array of physiologic processes. The elevated intracellular cGMP level exerts its physiological action through two forms of cGMP-dependent protein kinase (PKG), cGMP-regulated phosphodiesterases (PDE2, PDE3) and cGMP-gated cation channels, among which PKGs might be the primary mediator. PKG1 isoform-specific activation of established substrates leads to reduction of cytosolic calcium concentration and/or decrease in the sensitivity of myofilaments to Ca2+ (Ca2+-desensitization), resulting in smooth muscle relaxation. In cardiac myocyte, PKG directly phosphorylates a member of the transient potential receptor canonical channel family, TRPC6, suppressing this nonselective ion channel's Ca2+ conductance, G-alpha-q agonist-induced NFAT activation, and myocyte hypertrophic responses. PKG also opens mitochondrial ATP-sensitive K+ (mitoKATP) channels and subsequent release of ROS triggers cardioprotection.

[Interactions and regulation (reference wiring, genes placed by orthology)]
* AGTR1 group (AGTR1, EDNRA, EDNRB, ADRA1A, ADRA1B, ADRA1D, ADRA2A, ADRA2B, ADRA2C) activates GNAQ/GNA11 and GNA12/GNA13.
* AGTR1 group indirectly activates TRPC6.
* GNAQ/GNA11 activates PLCB1 group (PLCB1, PLCB4, PLCB2, PLCB3).
* PLCB1 group activates D-myo-Inositol 1,4,5-trisphosphate.
* D-myo-Inositol 1,4,5-trisphosphate activates ITPR1/ITPR2/ITPR3.
* GNA12/GNA13 indirectly activates RHOA.
* RHOA activates ROCK1/ROCK2.
* ROCK1/ROCK2 inhibits PPP1CB group (PPP1CB, PPP1CC, PPP1CA, PPP1R12A) by phosphorylation.
* PPP1CB group inhibits MYL9 by phosphorylation.
* PPP3CC group (PPP3CC, PPP3CB, PPP3CA, PPP3R2, PPP3R1) activates NFATC1 group (NFATC1, NFATC2, NFATC3, NFATC4) by dephosphorylation.
* NFATC1 group binds MEF2A group (MEF2A, MEF2B, MEF2C, MEF2D) and the complex of GATA4 + SRF.
* NFATC1 group induces expression of 128054194 [MYH6_7]/128054195 [MYH6_7], NPPB and TRPC6.
* Calcium cation activates CALM2 group (CALM2, CALM3, CALML4, CALM1, CALML6, 128058230 [CALM]).
* CALM2 group activates MYLK4 group (MYLK4, MYLK, MYLK2, MYLK3).
* MYLK4 group activates MYL9 by phosphorylation.
* NPPA activates NPR1.
* NPR1 activates 3',5'-Cyclic GMP.
* 3',5'-Cyclic GMP activates PRKG1/PRKG2, CNGA1/CNGB1 and PDE2A.
* 3',5'-Cyclic GMP inhibits PDE3A/PDE3B.
* PRKG1/PRKG2 activates SLC8A2/SLC8A3/SLC8A1, ATP1A3 group (ATP1A3, ATP1A1, ATP1B4, ATP1B2, ATP1B3, ATP1B1, 128044333 [ATP1A], 128044334 [ATP1A]) and ATP2B2 group (ATP2B2, ATP2B3, ATP2B1, ATP2B4, 128061892 [ATP2B]).
* PRKG1/PRKG2 indirectly activates PRKCE.
* PRKG1/PRKG2 activates KCNMA1 group (KCNMA1, KCNU1, KCNMB1, KCNMB2, KCNMB3, KCNMB4), RGS2, GTF2I, IRAG1, CREB1 group (CREB1, ATF2, ATF4, CREB3L4, CREB3L3, CREB3, CREB3L2, CREB3L1, CREB5, ATF6B, 128071103 [CREB1], 128048350 [ATF4]), BAD, VASP, RAF1 and PPP1CB group by phosphorylation.
* PRKG1/PRKG2 inhibits TRPC6, CACNA1C group (CACNA1C, CACNA1D, CACNA1F, CACNA1S) and PLCB1 group by phosphorylation.
* RGS2 indirectly inhibits GNAQ/GNA11.
* KCNMA1 group inhibits CACNA1C group.
* IRAG1 inhibits ITPR1/ITPR2/ITPR3.
* PRKCE activates KCNJ8.
* RAF1 activates MAP2K1/MAP2K2 by phosphorylation.
* MAP2K1/MAP2K2 activates MAPK3/MAPK1 by phosphorylation.
* NPPB activates NPR1.
* NPPC activates NPR2.
* NPR2 activates 3',5'-Cyclic GMP.
* ADCY1 group (ADCY1, ADCY2, ADCY3, ADCY4, ADCY5, ADCY6, ADCY7, ADCY8, ADCY9) activates 3',5'-Cyclic AMP.
* Hydrogen peroxide indirectly activates PRKCE.
* PRKCE inhibits VDAC1 group (VDAC1, VDAC2, VDAC3, SLC25A5, SLC25A6, SLC25A4, SLC25A31, PPIF, 128058634 [VDAC1], 128059118 [VDAC2]).
* INS activates INSR.
* INSR activates IRS1 group (IRS1, IRS2, IRS4, 128043668 [IRS3]).
* IRS1 group activates PIK3CG/PIK3R5/PIK3R6.
* PIK3CG/PIK3R5/PIK3R6 activates AKT2/AKT1/AKT3.
* AKT2/AKT1/AKT3 activates NOS3 by phosphorylation.
* NOS3 activates Nitric oxide.
* Nitric oxide activates GUCY1A2 group (GUCY1A2, GUCY1A1, GUCY1B1, 128057740 [GUCY1B]).
* GUCY1A2 group activates 3',5'-Cyclic GMP.
* KNG1 activates 128066728 [BDKRB2].
* 128066728 [BDKRB2] activates GNAI3/GNAI2/GNAI1.
* GNAI3/GNAI2/GNAI1 activates PIK3CG/PIK3R5/PIK3R6.
* Adenosine activates ADORA1.
* ADORA1 activates GNAI3/GNAI2/GNAI1.
* OPRD1 activates GNAI3/GNAI2/GNAI1.
* ADRB1/ADRB2/ADRB3 activates GNAI3/GNAI2/GNAI1.
* GNAI3/GNAI2/GNAI1 activates NOS3.

[Genes]
* AGTR1 (128048751): type-1 angiotensin II receptor [K04166]
* EDNRA (128062357): endothelin-1 receptor [K04197]
* EDNRB (128057720): endothelin receptor type B [K04198]
* ADRA1A (128052693): alpha-1A adrenergic receptor [K04135]
* ADRA1B (128051297): alpha-1B adrenergic receptor [K04136]
* ADRA1D (128058642): alpha-1D adrenergic receptor [K04137]
* ADRA2A (128067995): alpha-2A adrenergic receptor [K04138]
* ADRA2B (128055786): alpha-2B adrenergic receptor [K04139]
* ADRA2C (128049843): alpha-2C adrenergic receptor [K04140]
* GNAQ (128052307): guanine nucleotide-binding protein G(q) subunit alpha [K04634]
* GNA11 (128050674): guanine nucleotide-binding protein subunit alpha-11 [K04635]
* GNA12 (128064366): guanine nucleotide-binding protein subunit alpha-12 [K04346]
* GNA13 (128064617): guanine nucleotide-binding protein subunit alpha-13 [K04639]
* TRPC6 (128060428): short transient receptor potential channel 6 [K04969]
* PPP3CC (128052144): serine/threonine-protein phosphatase 2B catalytic subunit gamma isoform isoform X1 [K04348; EC 3.1.3.16]
* PPP3CB (128047312): serine/threonine-protein phosphatase 2B catalytic subunit beta isoform [K04348; EC 3.1.3.16]
* PPP3CA (128049447): protein phosphatase 3 catalytic subunit alpha isoform X1 [K04348; EC 3.1.3.16]
* PPP3R2 (128052606): calcineurin subunit B type 2 [K06268]
* PPP3R1 (128055318): calcineurin subunit B type 1 [K06268]
* MEF2A (128066362): myocyte-specific enhancer factor 2A isoform X1 [K09260]
* MEF2B (128050528): myocyte-specific enhancer factor 2B [K09261]
* MEF2C (128051474): myocyte-specific enhancer factor 2C isoform X1 [K04454]
* MEF2D (128044558): myocyte-specific enhancer factor 2D isoform X1 [K09262]
* NFATC1 (128067290): nuclear factor of activated T-cells, cytoplasmic 1 isoform X1 [K04446]
* NFATC2 (128058335): nuclear factor of activated T-cells, cytoplasmic 2 isoform X1 [K17332]
* NFATC3 (128064208): nuclear factor of activated T-cells, cytoplasmic 3 isoform X1 [K17333]
* NFATC4 (128054080): nuclear factor of activated T-cells, cytoplasmic 4 [K17334]
* SRF (128055386): serum response factor [K04378]
* GATA4 (128052750): transcription factor GATA-4 [K09183]
* 128054194: myosin-7 [K17751]
* 128054195: myosin-6 [K17751]
* NPPB (128061258): natriuretic peptides B [K12335]
* NPPA (128061259): natriuretic peptides A [K12334]
* NPR1 (128044424): atrial natriuretic peptide receptor 1 [K12323; EC 4.6.1.2]
* NPPC (128043783): C-type natriuretic peptide [K12336]
* NPR2 (128052824): atrial natriuretic peptide receptor 2 isoform X1 [K12324; EC 4.6.1.2]
* PRKG1 (128068042): cGMP-dependent protein kinase 1 [K07376; EC 2.7.11.12]
* PRKG2 (128049712): cGMP-dependent protein kinase 2 [K19477; EC 2.7.11.12]
* CACNA1C (128048945): voltage-dependent L-type calcium channel subunit alpha-1C [K04850]
* CACNA1D (128052044): voltage-dependent L-type calcium channel subunit alpha-1D [K04851]
* CACNA1F (128070004): voltage-dependent L-type calcium channel subunit alpha-1F [K04853]
* CACNA1S (128061188): voltage-dependent L-type calcium channel subunit alpha-1S isoform X1 [K04857]
* KCNMA1 (128047934): calcium-activated potassium channel subunit alpha-1 isoform X1 [K04936]
* KCNU1 (128068361): potassium channel subfamily U member 1 [K05274]
* KCNMB1 (128065995): calcium-activated potassium channel subunit beta-1 [K04937]
* KCNMB2 (128055923): calcium-activated potassium channel subunit beta-2 [K04938]
* KCNMB3 (128068781): calcium-activated potassium channel subunit beta-3 [K04939]
* KCNMB4 (128048383): calcium-activated potassium channel subunit beta-4 [K04941]
* SLC8A2 (128063396): sodium/calcium exchanger 2 [K05849]
* SLC8A3 (128053855): sodium/calcium exchanger 3 isoform X1 [K05849]
* SLC8A1 (128055912): sodium/calcium exchanger 1 [K05849]
* 128044333: sodium\/potassium-transporting ATPase subunit alpha-2 [K01539; EC 7.2.2.13]
* 128044334: sodium\/potassium-transporting ATPase subunit alpha-4 [K01539; EC 7.2.2.13]
* ATP1A3 (128063966): sodium/potassium-transporting ATPase subunit alpha-3 [K01539; EC 7.2.2.13]
* ATP1A1 (128044903): sodium/potassium-transporting ATPase subunit alpha-1 [K01539; EC 7.2.2.13]
* ATP1B4 (128069887): protein ATP1B4 isoform X1 [K01540]
* ATP1B2 (128065125): sodium/potassium-transporting ATPase subunit beta-2 [K01540]
* ATP1B3 (128047663): sodium/potassium-transporting ATPase subunit beta-3 [K01540]
* ATP1B1 (128061193): sodium/potassium-transporting ATPase subunit beta-1 [K01540]
* ATP2B2 (128056529): plasma membrane calcium-transporting ATPase 2 [K05850; EC 7.2.2.10]
* ATP2B3 (128069702): plasma membrane calcium-transporting ATPase 3 [K05850; EC 7.2.2.10]
* ATP2B1 (128048310): plasma membrane calcium-transporting ATPase 1 [K05850; EC 7.2.2.10]
* ATP2B4 (128061581): plasma membrane calcium-transporting ATPase 4 [K05850; EC 7.2.2.10]
* 128061892: plasma membrane calcium-transporting ATPase 4-like [K05850; EC 7.2.2.10]
* RGS2 (128061427): regulator of G-protein signaling 2 [K18154]
* GTF2I (128061740): general transcription factor II-I [K03121]
* PLCB1 (128058011): 1-phosphatidylinositol 4,5-bisphosphate phosphodiesterase beta-1 [K05858; EC 3.1.4.11]
* PLCB4 (128058303): 1-phosphatidylinositol 4,5-bisphosphate phosphodiesterase beta-4 [K05858; EC 3.1.4.11]
* PLCB2 (128054050): 1-phosphatidylinositol 4,5-bisphosphate phosphodiesterase beta-2 [K05858; EC 3.1.4.11]
* PLCB3 (128068545): 1-phosphatidylinositol 4,5-bisphosphate phosphodiesterase beta-3 [K05858; EC 3.1.4.11]
* ITPR1 (128046429): inositol 1,4,5-trisphosphate receptor type 1 [K04958]
* ITPR2 (128048527): inositol 1,4,5-trisphosphate receptor type 2 [K04959]
* ITPR3 (128056281): inositol 1,4,5-trisphosphate receptor type 3 [K04960]
* IRAG1 (128060476): inositol 1,4,5-triphosphate receptor associated 1 [K12337]
* ATP2A1 (128043941): sarcoplasmic/endoplasmic reticulum calcium ATPase 1 [K05853; EC 7.2.2.10]
* ATP2A3 (128065652): sarcoplasmic/endoplasmic reticulum calcium ATPase 3 [K05853; EC 7.2.2.10]
* ATP2A2 (128062068): sarcoplasmic/endoplasmic reticulum calcium ATPase 2 isoform X1 [K05853; EC 7.2.2.10]
* RHOA (128044567): transforming protein RhoA [K04513]
* ROCK1 (128067328): rho-associated protein kinase 1 [K04514; EC 2.7.11.39]
* ROCK2 (128055373): rho-associated protein kinase 2 [K17388; EC 2.7.11.39]
* PPP1R12A (128047405): protein phosphatase 1 regulatory subunit 12A [K06270]
* PPP1CB (128055125): serine/threonine-protein phosphatase PP1-beta catalytic subunit [K06269; EC 3.1.3.16]
* PPP1CC (128062181): serine/threonine-protein phosphatase PP1-gamma catalytic subunit [K06269; EC 3.1.3.16]
* PPP1CA (128068503): serine/threonine-protein phosphatase PP1-alpha catalytic subunit [K06269; EC 3.1.3.16]
* CALM2 (128056684): calmodulin-2 [K02183]
* CALM3 (128063810): calmodulin-3 [K02183]
* 128058230: calmodulin-like [K02183]
* CALML4 (128053757): calmodulin-like protein 4 isoform X1 [K02183]
* CALM1 (128054267): calmodulin-1 [K02183]
* CALML6 (128061269): LOW QUALITY PROTEIN: calmodulin-like protein 6 [K02183]
* MYLK4 (128056971): myosin light chain kinase family member 4 [K00907; EC 2.7.11.18]
* MYLK (128045701): myosin light chain kinase, smooth muscle [K00907; EC 2.7.11.18]
* MYLK2 (128058891): myosin light chain kinase 2, skeletal/cardiac muscle [K00907; EC 2.7.11.18]
* MYLK3 (128062797): myosin light chain kinase 3 isoform X1 [K00907; EC 2.7.11.18]
* MYL9 (128058295): myosin regulatory light polypeptide 9 [K12755]
* CNGA1 (128049935): cGMP-gated cation channel alpha-1 [K04948]
* CNGB1 (128063465): cyclic nucleotide-gated cation channel beta-1 [K04952]
* ADCY1 (128046764): adenylate cyclase type 1 [K08041; EC 4.6.1.1]
* ADCY2 (128066123): adenylate cyclase type 2 [K08042; EC 4.6.1.1]
* ADCY3 (128056879): adenylate cyclase type 3 [K08043; EC 4.6.1.1]
* ADCY4 (128053854): adenylate cyclase type 4 isoform X1 [K08044; EC 4.6.1.1]
* ADCY5 (128067499): adenylate cyclase type 5 [K08045; EC 4.6.1.1]
* ADCY6 (128047362): adenylate cyclase type 6 isoform X1 [K08046; EC 4.6.1.1]
* ADCY7 (128063240): adenylate cyclase type 7 [K08047; EC 4.6.1.1]
* ADCY8 (128059256): adenylate cyclase type 8 [K08048; EC 4.6.1.1]
* ADCY9 (128043555): adenylate cyclase type 9 [K08049; EC 4.6.1.1]
* PDE2A (128060064): cGMP-dependent 3',5'-cyclic phosphodiesterase isoform X1 [K18283; EC 3.1.4.17]
* PDE3A (128047997): cGMP-inhibited 3',5'-cyclic phosphodiesterase 3A [K19021; EC 3.1.4.17]
* PDE3B (128060218): cGMP-inhibited 3',5'-cyclic phosphodiesterase 3B [K13296; EC 3.1.4.17]
* PDE5A (128049590): cGMP-specific 3',5'-cyclic phosphodiesterase [K13762; EC 3.1.4.35]
* GUCY1A2 (128060648): guanylate cyclase soluble subunit alpha-2 [K12318; EC 4.6.1.2]
* GUCY1A1 (128062409): guanylate cyclase soluble subunit alpha-1 [K12318; EC 4.6.1.2]
* 128057740: LOW QUALITY PROTEIN: guanylate cyclase soluble subunit beta-2-like [K12319; EC 4.6.1.2]
* GUCY1B1 (128062227): guanylate cyclase soluble subunit beta-1 [K12319; EC 4.6.1.2]
* KNG1 (128054455): kininogen-1 [K03898]
* 128066728: bradykinin receptor B2 [K03916]
* OPRD1 (128070936): delta-type opioid receptor [K04213]
* ADORA1 (128061784): adenosine receptor A1 [K04265]
* GNAI3 (128044413): guanine nucleotide-binding protein G(i) subunit alpha-3 [K04630]
* GNAI2 (128057155): guanine nucleotide-binding protein G(i) subunit alpha-2 [K04630]
* GNAI1 (128046449): guanine nucleotide-binding protein G(i) subunit alpha-1 [K04630]
* INS (128069208): insulin [K04526]
* INSR (128050313): insulin receptor isoform X1 [K04527; EC 2.7.10.1]
* IRS1 (128069000): insulin receptor substrate 1 [K16172]
* IRS2 (128057660): LOW QUALITY PROTEIN: insulin receptor substrate 2 [K07187]
* 128043668: insulin receptor substrate 3 [K17445]
* IRS4 (128070573): insulin receptor substrate 4 [K17446]
* PIK3CG (128046735): phosphatidylinositol 4,5-bisphosphate 3-kinase catalytic subunit gamma isoform [K21289; EC 2.7.1.153]
* PIK3R5 (128065234): phosphoinositide 3-kinase regulatory subunit 5 [K21290]
* PIK3R6 (128065366): phosphoinositide 3-kinase regulatory subunit 6 [K21290]
* AKT2 (128063870): RAC-beta serine/threonine-protein kinase [K04456; EC 2.7.11.1]
* AKT1 (128067048): RAC-alpha serine/threonine-protein kinase [K04456; EC 2.7.11.1]
* AKT3 (128061491): RAC-gamma serine/threonine-protein kinase [K04456; EC 2.7.11.1]
* NOS3 (128046225): nitric oxide synthase, endothelial isoform X1 [K13242; EC 1.14.13.39]
* ADRB1 (128067997): beta-1 adrenergic receptor [K04141]
* ADRB2 (128050904): beta-2 adrenergic receptor [K04142]
* ADRB3 (128068312): beta-3 adrenergic receptor [K04143]
* PRKCE (128055243): protein kinase C epsilon type [K18050; EC 2.7.11.13]
* KCNJ8 (128047993): ATP-sensitive inward rectifier potassium channel 8 [K05001]
* VDAC1 (128050636): voltage-dependent anion-selective channel protein 1 isoform X1 [K05862]
* 128058634: voltage-dependent anion channel protein 1 [K05862]
* 128059118: voltage-dependent anion channel protein 2 [K15040]
* VDAC2 (128047278): voltage-dependent anion-selective channel protein 2 [K15040]
* VDAC3 (128068182): voltage-dependent anion-selective channel protein 3 [K15041]
* SLC25A5 (128069760): ADP/ATP translocase 2 [K05863]
* SLC25A6 (128070620): ADP/ATP translocase 3 [K05863]
* SLC25A4 (128068228): ADP/ATP translocase 1 [K05863]
* SLC25A31 (128062431): ADP/ATP translocase 4 [K05863]
* PPIF (128047614): peptidyl-prolyl cis-trans isomerase F, mitochondrial [K09565; EC 5.2.1.8]
* 128071103: cyclic AMP-responsive element-binding protein 1 [K05870]
* CREB1 (128061475): cyclic AMP-responsive element-binding protein 1 isoform X1 [K05870]
* ATF2 (128065610): cyclic AMP-dependent transcription factor ATF-2 isoform X1 [K04450]
* ATF4 (128047885): cyclic AMP-dependent transcription factor ATF-4 [K04374]
* 128048350: cyclic AMP-dependent transcription factor ATF-4 [K04374]
* CREB3L4 (128044759): cyclic AMP-responsive element-binding protein 3-like protein 4 [K09048]
* CREB3L3 (128051508): cyclic AMP-responsive element-binding protein 3-like protein 3 [K09048]
* CREB3 (128052214): cyclic AMP-responsive element-binding protein 3 isoform X1 [K09048]
* CREB3L2 (128046532): cyclic AMP-responsive element-binding protein 3-like protein 2 [K09048]
* CREB3L1 (128060385): cyclic AMP-responsive element-binding protein 3-like protein 1 [K09048]
* CREB5 (128046584): cyclic AMP-responsive element-binding protein 5 isoform X1 [K09047]
* ATF6B (128056429): cyclic AMP-dependent transcription factor ATF-6 beta isoform X1 [K09049]
* BAD (128068977): bcl2-associated agonist of cell death [K02158]
* VASP (128063285): vasodilator-stimulated phosphoprotein isoform X1 [K06274]
* RAF1 (128043403): RAF proto-oncogene serine/threonine-protein kinase isoform X1 [K04366; EC 2.7.11.1]
* MAP2K1 (128054045): dual specificity mitogen-activated protein kinase kinase 1 [K04368; EC 2.7.12.2]
* MAP2K2 (128050664): dual specificity mitogen-activated protein kinase kinase 2 [K04369; EC 2.7.12.2]
* MAPK3 (128043958): mitogen-activated protein kinase 3 [K04371; EC 2.7.11.24]
* MAPK1 (128062160): mitogen-activated protein kinase 1 [K04371; EC 2.7.11.24]

[Compounds on the reference map, across all species]
AMP; Hydrogen peroxide; Calcium cation; GMP; Adenosine; Potassium cation; Nitric oxide; 3',5'-Cyclic AMP; 3',5'-Cyclic GMP; D-myo-Inositol 1,4,5-trisphosphate

[Related pathways]
* MAPK signaling pathway; Calcium signaling pathway; PI3K-Akt signaling pathway; Apoptosis; Vascular smooth muscle contraction; Phototransduction
